3,4-dihydroxybenzoate biosynthesis in Falsiroseomonas stagni DSM 19981

Class: Aromatic compound metabolism. Proteins placed by automatic annotation (unreviewed entries).

Sub-pathway: 3,4-dihydroxybenzoate from 3-dehydroquinate
Step 2 of 2: 3-dehydroshikimate dehydratase (EC 4.2.1.118). Genes: SAMN02745775_10280 (A0A1I3Z2D2)
  3-dehydroshikimate = 3,4-dihydroxybenzoate + H2O [RHEA:24848]
